D-alanine biosynthesis in Geodermatophilus africanus

Class: Amino-acid biosynthesis. Proteins placed by automatic annotation (unreviewed entries).

Sub-pathway: D-alanine from L-alanine
Step 1 of 1: alanine racemase (EC 5.1.1.1). Genes: SAMN05660209_02605 (A0A1H3J370)
  L-alanine = D-alanine [RHEA:20249]
